EMBL GEMs Halomonas shengliensis CGMCC 1 6444: Fatty Acid Degradation
Organism: Halomonas shengliensis CGMCC 1 6444
3 reactions and 5 genes.
The model file names no subsystems; reactions are grouped by the subsystem or pathway that their identifiers have in BiGG, VMH, KEGG or MetaCyc, so a group may be only a fragment of its pathway.

1. Acyl-CoA dehydrogenase (butanoyl-CoA) (ACOAD1), EC 1.3.99.2
   Crotonoyl-CoA + H+ + NADH → Butanoyl-CoA + NAD+  (cytosol)
   Genes: WP_089678762.1 or WP_089680003.1

2. Acyl-CoA dehydrogenase (hexanoyl-CoA) (ACOAD2), EC 1.3.1.44
   H+ + Trans-Hex-2-enoyl-CoA + NADH → Hexanoyl-CoA (n-C6:0CoA) + NAD+  (cytosol)
   Genes: WP_089678762.1 or WP_089680003.1 or WP_089680962.1

3. Fatty acid  CoA ligase  tetradecanoate (FACOAL140)
   ATP + CoA + Tetradecanoate (n-C14:0) → AMP + Diphosphate + Tetradecanoyl-CoA (n-C14:0CoA)  (cytosol)
   Genes: WP_089676240.1 or WP_089680007.1

Genes: WP_089678762.1, WP_089680003.1, WP_089680962.1, WP_089676240.1, WP_089680007.1